Polypeptide chain elongation in Sediminitomix flava

Class: Protein biosynthesis. Proteins placed by automatic annotation (unreviewed entries).

Other members. Genes: efp (BC781_107195, A0A315Z754)
